Carotenoid biosynthesis - Rhodoblastus sp. SSC7
KEGG pathway rhj00906
Organism: Rhodoblastus sp. SSC7 (Prokaryotes > Bacteria > Alphaproteobacteria > Rhodoblastus)
The steps and any description are KEGG's general ones. This genome's genes are matched to them by orthology.
Only part of this genome's gene assignments is listed here.
Class: Metabolism > Metabolism of terpenoids and polyketides

[Reactions]
- Geranylgeranyl diphosphate => Prephytoene diphosphate. 2 Geranylgeranyl diphosphate <=> Diphosphate + Prephytoene diphosphate (R02065, EC 2.5.1.32). Catalysed by 15-cis-phytoene synthase: HZY79_12960.
- Prephytoene diphosphate => 15-cis-Phytoene. Prephytoene diphosphate <=> Diphosphate + 15-cis-Phytoene (R04218, EC 2.5.1.32). Catalysed by 15-cis-phytoene synthase: HZY79_12960.
- Prephytoene diphosphate => 15-cis-Phytoene. Prephytoene diphosphate <=> all-trans-Phytoene + Diphosphate (R07270, EC 2.5.1.32). Catalysed by 15-cis-phytoene synthase: HZY79_12960.
